Oxidative phosphorylation in Psychrobacter arcticus 273-4

Class: Energy metabolism. Proteins placed by automatic annotation (unreviewed entries).

Member: cytochrome-c oxidase (EC 7.1.1.9). Genes: Psyc_0778 (Q4FTM7)
  4 Fe(II)-[cytochrome c] + O2 + 8 H(+)(in) = 4 Fe(III)-[cytochrome c] + 2 H2O + 4 H(+)(out) [RHEA:11436]
Other members. Genes: Psyc_0775 (Q4FTN0)
